Regulon: Eucgr.H03412 targets
Species: Eucalyptus grandis
Database: PlantRegMap
Method: promoter scan with the factor's binding motif, no further support

Genes with the motif in their promoter (584):
Eucgr.L01731, Eucgr.H03969, Eucgr.H03986, Eucgr.J01554, Eucgr.K01588, Eucgr.D02103, Eucgr.K03449, Eucgr.A02872, Eucgr.E04241, Eucgr.F00767, Eucgr.C03581, Eucgr.K02110, Eucgr.E03218, Eucgr.K03055, Eucgr.B03419, Eucgr.I01097, Eucgr.F01593, Eucgr.H01050, Eucgr.G01348, Eucgr.D01505, Eucgr.F02585, Eucgr.G01468, Eucgr.J01788, Eucgr.I02502, Eucgr.A02404,
Eucgr.C01113, Eucgr.B01896, Eucgr.E02882, Eucgr.C00847, Eucgr.H04426, Eucgr.A01634, Eucgr.B01495, Eucgr.E00365, Eucgr.L02372, Eucgr.I01095, Eucgr.B02038, Eucgr.E02548, Eucgr.H01980, Eucgr.I02744, Eucgr.B03510, Eucgr.A01586, Eucgr.I02801, Eucgr.B03861, Eucgr.E01696, Eucgr.D02187, Eucgr.B01008, Eucgr.C01815, Eucgr.J01543, Eucgr.F04217, Eucgr.G02210,
Eucgr.L01310, Eucgr.D00146, Eucgr.K03563, Eucgr.K00814, Eucgr.I00201, Eucgr.H02776, Eucgr.D01796, Eucgr.A01033, Eucgr.F01474, Eucgr.H04300, Eucgr.E04307, Eucgr.A01622, Eucgr.J01233, Eucgr.B02899, Eucgr.H02426, Eucgr.G02208, Eucgr.L03076, Eucgr.J02393, Eucgr.I01257, Eucgr.H02550, Eucgr.B01243, Eucgr.K02244, Eucgr.G00770, Eucgr.B01574, Eucgr.G03367,
Eucgr.L01138, Eucgr.H01440, Eucgr.J01417, Eucgr.J02095, Eucgr.H04250, Eucgr.A02590, Eucgr.F00342, Eucgr.K01010, Eucgr.G02416, Eucgr.D01184, Eucgr.K02173, Eucgr.J02991, Eucgr.J02654, Eucgr.K03081, Eucgr.J02491, Eucgr.E03906, Eucgr.B03110, Eucgr.C02037, Eucgr.C02152, Eucgr.K01128, Eucgr.F00029, Eucgr.F01466, Eucgr.B00094, Eucgr.G02159, Eucgr.L00160,
Eucgr.K00589, Eucgr.E02345, Eucgr.H02557, Eucgr.H02590, Eucgr.H01022, Eucgr.B01813, Eucgr.G01077, Eucgr.K00577, Eucgr.F01425, Eucgr.G00771, Eucgr.E03920, Eucgr.F03445, Eucgr.A00473, Eucgr.H03784, Eucgr.K01410, Eucgr.B02743, Eucgr.A01560, Eucgr.B01051, Eucgr.H01561, Eucgr.G00557, Eucgr.C01051, Eucgr.K03186, Eucgr.B01673, Eucgr.C00299, Eucgr.H04526,
Eucgr.C02171, Eucgr.J01225, Eucgr.L02695, Eucgr.C00859, Eucgr.C01642, Eucgr.K03405, Eucgr.L02049, Eucgr.B01695, Eucgr.K02192, Eucgr.H02502, Eucgr.L01297, Eucgr.K00189, Eucgr.E00001, Eucgr.E01001, Eucgr.E04087, Eucgr.A01081, Eucgr.F00516, Eucgr.F02131, Eucgr.E03245, Eucgr.K00931, Eucgr.E00889, Eucgr.D01468, Eucgr.F00137, Eucgr.G01234, Eucgr.F03317,
Eucgr.A02465, Eucgr.H00599, Eucgr.B02183, Eucgr.F04401, Eucgr.C01437, Eucgr.L01215, Eucgr.H04640, Eucgr.E04076, Eucgr.H04605, Eucgr.F03673, Eucgr.A01398, Eucgr.D01930, Eucgr.C01230, Eucgr.C00666, Eucgr.C00071, Eucgr.B02467, Eucgr.F03041, Eucgr.G00963, Eucgr.K01314, Eucgr.D01492, Eucgr.H01174, Eucgr.C03599, Eucgr.L02811, Eucgr.A00482, Eucgr.J01393,
Eucgr.H01825, Eucgr.D01807, Eucgr.H02216, Eucgr.C03274, Eucgr.D02240, Eucgr.E03688, Eucgr.G01536, Eucgr.A00120, Eucgr.H02708, Eucgr.B00855, Eucgr.F03433, Eucgr.K01274, Eucgr.J02261, Eucgr.G02728, Eucgr.I01174, Eucgr.B01437, Eucgr.G02007, Eucgr.C00608, Eucgr.F00083, Eucgr.L02201, Eucgr.I01099, Eucgr.I01631, Eucgr.G02223, Eucgr.H04606, Eucgr.J01947,
Eucgr.C03720, Eucgr.J02799, Eucgr.J02987, Eucgr.I01510, Eucgr.E00567, Eucgr.G03119, Eucgr.L02202, Eucgr.I02134, Eucgr.H00828, Eucgr.C01310, Eucgr.I01916, Eucgr.K00785, Eucgr.L00973, Eucgr.C01443, Eucgr.A02563, Eucgr.C03935, Eucgr.H04762, Eucgr.H03998, Eucgr.H03423, Eucgr.D00974, Eucgr.K01807, Eucgr.E02976, Eucgr.C01705, Eucgr.F01970, Eucgr.H03289,
Eucgr.I00697, Eucgr.E00555, Eucgr.A02291, Eucgr.G03094, Eucgr.I01764, Eucgr.I02771, Eucgr.E00174, Eucgr.D02073, Eucgr.L02620, Eucgr.C03914, Eucgr.I02190, Eucgr.E03340, Eucgr.J00583, Eucgr.D01270, Eucgr.E04125, Eucgr.B02255, Eucgr.F00020, Eucgr.H05060, Eucgr.C03847, Eucgr.K00672, Eucgr.J00356, Eucgr.L00827, Eucgr.F00245, Eucgr.J00133, Eucgr.I00988,
Eucgr.B01915, Eucgr.D02029, Eucgr.B02909, Eucgr.C01409, Eucgr.H03005, Eucgr.K01507, Eucgr.H03053, Eucgr.F02558, Eucgr.J01038, Eucgr.H02942, Eucgr.E00206, Eucgr.H03248, Eucgr.B03626, Eucgr.C00777, Eucgr.K01127, Eucgr.A02804, Eucgr.G02203, Eucgr.B02398, Eucgr.A02722, Eucgr.A01775, Eucgr.L02852, Eucgr.F04247, Eucgr.G02483, Eucgr.F01713, Eucgr.J01706,
Eucgr.I00191, Eucgr.K01301, Eucgr.B01246, Eucgr.J00483, Eucgr.D01779, Eucgr.A01536, Eucgr.A01832, Eucgr.B00633, Eucgr.H04891, Eucgr.L01668, Eucgr.C00891, Eucgr.E02977, Eucgr.H00972, Eucgr.D01874, Eucgr.J00982, Eucgr.C02540, Eucgr.H03911, Eucgr.A02098, Eucgr.F00759, Eucgr.K03610, Eucgr.E02988, Eucgr.C03908, Eucgr.F03759, Eucgr.J00023, Eucgr.F01522,
Eucgr.G00431, Eucgr.D01506, Eucgr.L01604, Eucgr.D02500, Eucgr.I00057, Eucgr.G02259, Eucgr.G02679, Eucgr.B01413, Eucgr.I00855, Eucgr.L01640, Eucgr.I01560, Eucgr.C03942, Eucgr.E03444, Eucgr.F02921, Eucgr.H03029, Eucgr.E02336, Eucgr.D01283, Eucgr.L00777, Eucgr.K00205, Eucgr.A00305, Eucgr.F00731, Eucgr.C00785, Eucgr.K02383, Eucgr.H01638, Eucgr.A01467,
Eucgr.F01757, Eucgr.C01062, Eucgr.D01529, Eucgr.B02936, Eucgr.E01203, Eucgr.C00300, Eucgr.A01858, Eucgr.C03158, Eucgr.L03451, Eucgr.L00747, Eucgr.G01994, Eucgr.B01672, Eucgr.B00984, Eucgr.C02381, Eucgr.J00292, Eucgr.K02881, Eucgr.K03520, Eucgr.A01669, Eucgr.G02872, Eucgr.B01407, Eucgr.K00238, Eucgr.F04238, Eucgr.I00752, Eucgr.A01180, Eucgr.C01940,
Eucgr.B02870, Eucgr.D02258, Eucgr.E00163, Eucgr.A00975, Eucgr.C00664, Eucgr.B03560, Eucgr.H04983, Eucgr.E00338, Eucgr.I02793, Eucgr.J01566, Eucgr.G02738, Eucgr.K01264, Eucgr.J02016, Eucgr.L01620, Eucgr.G01072, Eucgr.B01250, Eucgr.D02015, Eucgr.B01266, Eucgr.C04070, Eucgr.K01395, Eucgr.F03336, Eucgr.C02666, Eucgr.K00957, Eucgr.H03994, Eucgr.J02937,
Eucgr.E02887, Eucgr.F02206, Eucgr.A01955, Eucgr.B01241, Eucgr.A01168, Eucgr.H01687, Eucgr.B01618, Eucgr.C02322, Eucgr.B00444, Eucgr.D01192, Eucgr.G01375, Eucgr.K03030, Eucgr.G01350, Eucgr.B03873, Eucgr.I02508, Eucgr.H04139, Eucgr.A02044, Eucgr.A01287, Eucgr.K01309, Eucgr.C03164, Eucgr.K02409, Eucgr.C00370, Eucgr.F03166, Eucgr.A02708, Eucgr.H04542,
Eucgr.G00255, Eucgr.F02129, Eucgr.G00365, Eucgr.K03062, Eucgr.K03092, Eucgr.D00638, Eucgr.E03545, Eucgr.H00906, Eucgr.G03219, Eucgr.B03361, Eucgr.E02916, Eucgr.K02302, Eucgr.H04723, Eucgr.K00295, Eucgr.I02792, Eucgr.K02572, Eucgr.C04358, Eucgr.C03295, Eucgr.D01271, Eucgr.C03618, Eucgr.G00038, Eucgr.H01081, Eucgr.J02771, Eucgr.E00337, Eucgr.K01924,
Eucgr.I00765, Eucgr.L02955, Eucgr.C04421, Eucgr.H02629, Eucgr.H00260, Eucgr.E01664, Eucgr.D00295, Eucgr.C02518, Eucgr.G02133, Eucgr.H03738, Eucgr.D02024, Eucgr.A02734, Eucgr.D02285, Eucgr.E00003, Eucgr.G01097, Eucgr.I00083, Eucgr.L01056, Eucgr.J03063, Eucgr.B03897, Eucgr.I00255, Eucgr.E04032, Eucgr.K00951, Eucgr.L01279, Eucgr.C02014, Eucgr.A02474,
Eucgr.E03297, Eucgr.C00513, Eucgr.E04130, Eucgr.C00512, Eucgr.F02908, Eucgr.J02094, Eucgr.E00391, Eucgr.B03347, Eucgr.E01649, Eucgr.I00408, Eucgr.C02315, Eucgr.G01985, Eucgr.L02232, Eucgr.E03757, Eucgr.H03252, Eucgr.J02038, Eucgr.G00109, Eucgr.K00038, Eucgr.C01056, Eucgr.J02533, Eucgr.G00489, Eucgr.H04080, Eucgr.E01260, Eucgr.G02496, Eucgr.L00936,
Eucgr.H02866, Eucgr.L00332, Eucgr.I02610, Eucgr.I01458, Eucgr.D02009, Eucgr.A02758, Eucgr.F02827, Eucgr.H02403, Eucgr.H02281, Eucgr.H00969, Eucgr.E03122, Eucgr.C01050, Eucgr.J02988, Eucgr.F00431, Eucgr.C01218, Eucgr.E02297, Eucgr.G00819, Eucgr.F00634, Eucgr.D00597, Eucgr.H03333, Eucgr.F03727, Eucgr.G01507, Eucgr.E00336, Eucgr.J01958, Eucgr.H01413,
Eucgr.L02930, Eucgr.A01243, Eucgr.H02948, Eucgr.I02583, Eucgr.H02903, Eucgr.H03735, Eucgr.E00765, Eucgr.A01994, Eucgr.F02266, Eucgr.F02898, Eucgr.B00337, Eucgr.B03680, Eucgr.F00651, Eucgr.G01822, Eucgr.J01790, Eucgr.I01985, Eucgr.L00990, Eucgr.D02137, Eucgr.K00660, Eucgr.I00715, Eucgr.F03566, Eucgr.A01150, Eucgr.I00991, Eucgr.B00079, Eucgr.L02426,
Eucgr.E01108, Eucgr.J02936, Eucgr.E00402, Eucgr.A02367, Eucgr.I00626, Eucgr.H02861, Eucgr.L02537, Eucgr.D01264, Eucgr.H01876, Eucgr.J02609, Eucgr.H02007, Eucgr.E02537, Eucgr.G01073, Eucgr.L02308, Eucgr.K02398, Eucgr.I00573, Eucgr.E04277, Eucgr.A01044, Eucgr.H04110, Eucgr.F00036, Eucgr.F02270, Eucgr.D01088, Eucgr.C02072, Eucgr.I00905, Eucgr.B00005,
Eucgr.D00682, Eucgr.C04025, Eucgr.G01074, Eucgr.C00195, Eucgr.C03674, Eucgr.I01932, Eucgr.J00537, Eucgr.F01415, Eucgr.J01119, Eucgr.G01343, Eucgr.E03959, Eucgr.C03056, Eucgr.C01179, Eucgr.E02200, Eucgr.J01985, Eucgr.I00403, Eucgr.A00285, Eucgr.C03125, Eucgr.L02129, Eucgr.E03739, Eucgr.K00698, Eucgr.F02623, Eucgr.H04418, Eucgr.F03953, Eucgr.G02476,
Eucgr.C03399, Eucgr.E00432, Eucgr.E02594, Eucgr.F02658, Eucgr.F04300, Eucgr.G02640, Eucgr.F00583, Eucgr.B03705, Eucgr.A01502
